L-arabinan degradation in Agromyces ramosus

Class: Glycan metabolism. Proteins placed by automatic annotation (unreviewed entries).

Other members. Genes: EV187_0535 (A0A4Q7MKY9)
